Organism: Ictidomys tridecemlineatus
Source: Rat Genome Database Pathway Ontology annotations
Evidence codes: ISO sequence orthology

Genes annotated directly (2):
- Pik3ca (phosphatidylinositol-4,5-bisphosphate 3-kinase catalytic subunit alpha): ISO PMID:23759327
- Pten (phosphatase and tensin homolog): ISO PMID:23759327

Further genes annotated to more specific terms (3):
Akt3 Akt1 Akt2

Pathway: altered phosphatidylinositol 3-kinase signaling pathway
Identifier: PW:0000621
Parent terms: is a phosphatidylinositol 3-kinase signaling pathway; is a altered signaling pathway involving second messengers
Child terms with annotated genes: altered phosphatidylinositol 3-kinase class I signaling pathway (5)
